L-proline biosynthesis in Vibrio quintilis

Class: Amino-acid biosynthesis. Proteins placed by automatic annotation (unreviewed entries).

Sub-pathway: L-glutamate 5-semialdehyde from L-glutamate
Step 1 of 2: glutamate 5-kinase (EC 2.7.2.11). Genes: proB (VQ7734_04256, A0A1M7Z0U1)
  L-glutamate + ATP = L-glutamyl 5-phosphate + ADP [RHEA:14877]
Step 2 of 2: glutamate-5-semialdehyde dehydrogenase (EC 1.2.1.41). Genes: proA (VQ7734_04257, A0A1M7Z0X8)
  L-glutamate 5-semialdehyde + phosphate + NADP(+) = L-glutamyl 5-phosphate + NADPH + H(+) [RHEA:19541]

Sub-pathway: L-proline from L-glutamate 5-semialdehyde
Step 1 of 1: pyrroline-5-carboxylate reductase (EC 1.5.1.2). Genes: proC (VQ7734_04979, A0A1M7Z2K4)
  L-proline + NADP(+) = (S)-1-pyrroline-5-carboxylate + NADPH + 2 H(+) [RHEA:14109]
  L-proline + NAD(+) = (S)-1-pyrroline-5-carboxylate + NADH + 2 H(+) [RHEA:14105]
